N-acetylneuraminate degradation in Spelaeicoccus albus

Class: Amino-sugar metabolism. Proteins placed by automatic annotation (unreviewed entries).

Sub-pathway: D-fructose 6-phosphate from N-acetylneuraminate
Step 3 of 5: N-acylglucosamine-6-phosphate 2-epimerase (EC 5.1.3.9). Genes: nanE (BJY26_001813, A0A7Z0IHE0)
  an N-acyl-D-glucosamine 6-phosphate = an N-acyl-D-mannosamine 6-phosphate [RHEA:23932]
Step 5 of 5: glucosamine-6-phosphate deaminase (EC 3.5.99.6). Genes: nagB (BJY26_003539, A0A7Z0D5I5)
  alpha-D-glucosamine 6-phosphate + H2O = beta-D-fructose 6-phosphate + NH4(+) [RHEA:12172]
